Photosynthesis > photophosphorylation > chlororespiration > NADH dehydrogenase-like (NDH) complex
Trifolium pratense, MapMan bin assignment (PLAZA 5.0)

Identifier: 1.1.8.1
Parent bin: Photosynthesis > photophosphorylation > chlororespiration
Child terms with annotated genes: Photosynthesis > photophosphorylation > chlororespiration > NADH dehydrogenase-like (NDH) complex > subcomplex A (5); Photosynthesis > photophosphorylation > chlororespiration > NADH dehydrogenase-like (NDH) complex > subcomplex B (5); Photosynthesis > photophosphorylation > chlororespiration > NADH dehydrogenase-like (NDH) complex > lumen subcomplex L (4); Photosynthesis > photophosphorylation > chlororespiration > NADH dehydrogenase-like (NDH) complex > electron donor-binding subcomplex E (4); Photosynthesis > photophosphorylation > chlororespiration > NADH dehydrogenase-like (NDH) complex > assembly and maintenance (17)

Photosynthesis > photophosphorylation > chlororespiration > NADH dehydrogenase-like (NDH) complex > subcomplex A (5):
TPR.G13817 TPR.G38950 TPR.G28241 TPR.G6347 TPR.G5074

Photosynthesis > photophosphorylation > chlororespiration > NADH dehydrogenase-like (NDH) complex > subcomplex B (5):
TPR.G37231 TPR.G23084 TPR.G4008 TPR.G5890 TPR.G11876

Photosynthesis > photophosphorylation > chlororespiration > NADH dehydrogenase-like (NDH) complex > lumen subcomplex L (4):
TPR.G13990 TPR.G18425 TPR.G2221 TPR.G8885

Photosynthesis > photophosphorylation > chlororespiration > NADH dehydrogenase-like (NDH) complex > electron donor-binding subcomplex E (4):
- TPR.G17579
- TPR.G34168
- TPR.G3529
- TPR.G5057

Photosynthesis > photophosphorylation > chlororespiration > NADH dehydrogenase-like (NDH) complex > assembly and maintenance (17):
TPR.G15804, TPR.G2424, TPR.G20989, TPR.G17430, TPR.G34627, TPR.G36897, TPR.G12985, TPR.G29760, TPR.G15594, TPR.G6168, TPR.G2660, TPR.G36332, TPR.G36752, TPR.G37414, TPR.G10009, TPR.G2448, TPR.G36807
